Reactions with no subsystem in Caldicoprobacter oshimai DSM 21659
Subsystem of EMBL GEMs Caldicoprobacter oshimai DSM 21659, a genome-scale metabolic model of Caldicoprobacter oshimai DSM 21659. It holds 15 reactions and 16 genes.

- Arsenate + Reduced thioredoxin → Arsenite + H2O + Oxidized thioredoxin in the cytosol. Arsenate reductase (thioredoxin) (EC 1.20.4.4), encoded by WP_025748362.1.
- 5-Formamido-1-(5-phospho-D-ribosyl)imidazole-4-carboxamide → H2O + IMP in the cytosol. IMP cyclohydrolase (EC 3.5.4.10), encoded by WP_025747499.1.
- (S)-2-Acetolactate + H+ + Nicotinamide adenine dinucleotide phosphate - reduced → (R)-2,3-Dihydroxy-3-methylbutanoate + Nicotinamide adenine dinucleotide phosphate in the cytosol. Acetohydroxy acid isomeroreductase (EC 1.1.1.86), encoded by WP_025748725.1.
- H+ + Nicotinamide adenine dinucleotide - reduced + O2 → Hydrogen peroxide + Nicotinamide adenine dinucleotide in the cytosol. NADH oxidase (EC 1.6.3.3), encoded by WP_025747135.1 and WP_025747136.1.
- 3-Phospho-D-glyceroyl phosphate + ADP ⇌ 3-Phospho-D-glycerate + ATP in the cytosol. Phosphoglycerate kinase, encoded by WP_025747855.1.
- 3-Phospho-D-glycerate ⇌ D-Glycerate 2-phosphate in the cytosol. Phosphoglycerate mutase (EC 5.4.2.12), encoded by WP_025747853.1.
- 2 Reduced glutathione + S-Sulfo-L-cysteine ⇌ L-Cysteine + Oxidized glutathione + H+ + Sulfite in the cytosol. SCYSSL, no gene assigned.
- L-Cysteine + H+ + Nicotinamide adenine dinucleotide phosphate - reduced → L-Alanine + Hydrogen sulfide + Nicotinamide adenine dinucleotide phosphate in the cytosol. Cysteine lyase (nadph), encoded by WP_025747513.1.
- 0.000215957 10-Formyltetrahydrofolate + 0.497466 L-Alanine + 0.000215957 S-Adenosyl-L-methionine + 0.286451 L-Arginine + 0.233442 L-Asparagine + 0.233442 L-Aspartate + 52.4155 ATP + 0.00504062 Calcium + 0.00504062 Chloride + 0.000557809 Coenzyme A + 9.68419e-05 Co2+ + 0.129292 CTP + 0.000686609 Cu2+ + 0.0886878 L-Cysteine + 0.0253397 DATP + 0.0261638 DCTP + 0.0261638 DGTP + 0.0253397 DTTP + 0.000215957 Flavin adenine dinucleotide oxidized + 0.00650293 Fe2+ + 0.00756142 Fe3+ + 0.254849 L-Glutamine + 0.254849 L-Glutamate + 0.59329 Glycine + 0.208303 GTP + 47.0666 H2O + 0.0917461 L-Histidine + 0.281354 L-Isoleucine + 0.189029 Potassium + 0.436303 L-Leucine + 0.332324 L-Lysine + 0.148832 L-Methionine + 0.00840103 Magnesium + 0.000215957 5,10-Methylenetetrahydrofolate + 0.000669178 Mn2+ + 9.68419e-05 Menaquinol 8 + 0.00177318 Nicotinamide adenine dinucleotide + 0.000432883 Nicotinamide adenine dinucleotide phosphate + 0.179414 L-Phenylalanine + 0.214074 L-Proline + 0.000215957 Pyridoxal 5'-phosphate + 0.000215957 Riboflavin + 0.208977 L-Serine + 0.004201 Sulfate + 0.000215957 5,6,7,8-Tetrahydrofolate + 0.000215957 Thiamine diphosphate + 0.245675 L-Threonine + 0.0550478 L-Tryptophan + 0.133541 L-Tyrosine + 0.0968419 Undecaprenyl-diphospho-N-acetylmuramoyl-(N-acetylglucosamine)-L-ala-D-glu-meso-2,6-diaminopimeloyl-D-ala-D-ala + 0.139553 UTP + 0.409798 L-Valine + 0.000330231 Zinc → 52.2462 ADP + 52.2462 H+ + 52.242 Phosphate + 0.749462 Diphosphate in the cytosol. Biomass reaction, no gene assigned.
- Acetaldehyde + H2O + Ferredoxin (oxidized form 4:2) → Acetate + 3 H+ + Ferredoxin (reduced form 4:2) in the cytosol. Acetaldehyde:ferredoxin oxidoreductase, encoded by WP_025748685.1.
- H+ + Nicotinamide adenine dinucleotide - reduced + 2 Nicotinamide adenine dinucleotide phosphate + Ferredoxin (reduced form 4:2) → Nicotinamide adenine dinucleotide + 2 Nicotinamide adenine dinucleotide phosphate - reduced + Ferredoxin (oxidized form 4:2) in the cytosol. Ferredoxin : nadp reductase, encoded by WP_025747507.1.
- Coenzyme A + Pyruvate + Ferredoxin (oxidized form 4:2) ⇌ Acetyl-CoA + CO2 + H+ + Ferredoxin (reduced form 4:2) in the cytosol. Pyruvate synthase, encoded by WP_025748641.1 and WP_025748642.1 and WP_025748643.1 and WP_025748644.1.
- H2O + L Cystathionine → 2-Oxobutanoate + L-Cysteine + Ammonium in the cytosol. Cystathionine g lyase, encoded by WP_025747832.1.
- H2O + L Cystathionine → L-Homocysteine + Ammonium + Pyruvate in the cytosol. Cystathionine b lyase, encoded by WP_025747833.1.
- L-Homocysteine + L-Serine → H2O + L Cystathionine in the cytosol. Cystathionine b synthase, no gene assigned.

Genes: WP_025748685.1, WP_025748362.1, WP_025747513.1, WP_025747832.1, WP_025747833.1, WP_025747507.1, WP_025747499.1, WP_025748725.1, WP_025747135.1, WP_025747136.1, WP_025747855.1, WP_025747853.1, WP_025748641.1, WP_025748642.1, WP_025748643.1, WP_025748644.1